Protoporphyrin-IX biosynthesis in Duganella phyllosphaerae

Class: Porphyrin-containing compound metabolism. Proteins placed by automatic annotation (unreviewed entries).

Sub-pathway: 5-aminolevulinate from L-glutamyl-tRNA(Glu)
Step 1 of 2: glutamyl-tRNA reductase (EC 1.2.1.70). Genes: hemA (DUPY_46430, A0A1E7WBV1)
  (S)-4-amino-5-oxopentanoate + tRNA(Glu) + NADP(+) = L-glutamyl-tRNA(Glu) + NADPH + H(+) [RHEA:12344]
Step 2 of 2: glutamate-1-semialdehyde 2,1-aminomutase (EC 5.4.3.8). Genes: hemL (DUPY_39210, A0A1E7WEG1)
  (S)-4-amino-5-oxopentanoate = 5-aminolevulinate [RHEA:14265]

Sub-pathway: coproporphyrinogen-III from 5-aminolevulinate
Step 1 of 4: porphobilinogen synthase (EC 4.2.1.24). Genes: hemB (DUPY_03140, A0A1E7X7K9)
  2 5-aminolevulinate = porphobilinogen + 2 H2O + H(+) [RHEA:24064]
Step 4 of 4: uroporphyrinogen decarboxylase (EC 4.1.1.37). Genes: hemE (DUPY_36640, A0A1E7WFG5)
  uroporphyrinogen III + 4 H(+) = coproporphyrinogen III + 4 CO2 [RHEA:19865]

Sub-pathway: protoporphyrinogen-IX from coproporphyrinogen-III (AdoMet route)
Step 1 of 1: coproporphyrinogen dehydrogenase (EC 1.3.98.3). Genes: hemN_2 (DUPY_38990, A0A1E7WEG0)
  coproporphyrinogen III + 2 S-adenosyl-L-methionine = protoporphyrinogen IX + 2 5'-deoxyadenosine + 2 L-methionine + 2 CO2 [RHEA:15425]

Sub-pathway: protoporphyrinogen-IX from coproporphyrinogen-III (O2 route)
Step 1 of 1: coproporphyrinogen oxidase (EC 1.3.3.3). Genes: hemF (DUPY_04030, A0A1E7X7B4)
  coproporphyrinogen III + O2 + 2 H(+) = protoporphyrinogen IX + 2 CO2 + 2 H2O [RHEA:18257]

Sub-pathway: protoporphyrin-IX from protoporphyrinogen-IX
Step 1 of 1. Genes: DUPY_29840 (A0A1E7WJE3)
  protoporphyrinogen IX + 3 A = protoporphyrin IX + 3 AH2 [RHEA:62000]
